Glycogen biosynthesis in Listeria booriae

Class: Glycan biosynthesis. Proteins placed by automatic annotation (unreviewed entries).

Member: glucose-1-phosphate adenylyltransferase (EC 2.7.7.27). Genes: glgC (EP57_09475, A0A099W4S1)
  alpha-D-glucose 1-phosphate + ATP + H(+) = ADP-alpha-D-glucose + diphosphate [RHEA:12120]
Member: starch synthase (EC 2.4.1.21). Genes: glgA (EP57_09465, A0A099W6Y8)
  [(1->4)-alpha-D-glucosyl](n) + ADP-alpha-D-glucose = [(1->4)-alpha-D-glucosyl](n+1) + ADP + H(+) [RHEA:18189]
Other members. Genes: glgB (EP57_09480, A0A099W9G7)
